Organism: Camellia sinensis var. sinensis. Proteins placed by automatic annotation (unreviewed entries).

Member: protochlorophyllide reductase (EC 1.3.1.33). Genes: TEA_026668 (A0A4S4DWI4), TEA_007405 (A0A4S4ED58), TEA_013230 (A0A4S4ETZ6)
  chlorophyllide a + NADP(+) = protochlorophyllide a + NADPH + H(+) [RHEA:11132]
Member: magnesium chelatase (EC 6.6.1.1). Genes: TEA_028892 (A0A4S4DRC4), TEA_016795 (A0A4S4E021)
  protoporphyrin IX + Mg(2+) + ATP + H2O = Mg-protoporphyrin IX + ADP + phosphate + 3 H(+) [RHEA:13961]
Member: magnesium-protoporphyrin IX monomethyl ester (oxidative) cyclase (EC 1.14.13.81). Genes: TEA_007795 (A0A4S4EDQ8)
  Mg-protoporphyrin IX 13-monomethyl ester + 3 NADPH + 3 O2 + 2 H(+) = 3,8-divinyl protochlorophyllide a + 3 NADP(+) + 5 H2O [RHEA:33235]
Member: 3,8-divinyl protochlorophyllide a 8-vinyl-reductase (NADPH) (EC 1.3.1.75). Genes: TEA_011020 (A0A4S4DXX1)
  protochlorophyllide a + NADP(+) = 3,8-divinyl protochlorophyllide a + NADPH + H(+) [RHEA:48884]
Other members. Genes: TEA_000389 (A0A4S4DJS4)

Pathway: chlorophyll biosynthesis (porphyrin-containing compound metabolism) in Camellia sinensis var. sinensis.
